Organism: Oryza meridionalis
Source: OmeridionalisCyc enzyme list, placed on PMN pathways by enzyme name (computationally predicted pathway/genome database)

Reaction steps:
1. 5-phospho-α-D-ribose 1-diphosphate + L-glutamine + H2O => 5-phospho-β-D-ribosylamine + diphosphate + L-glutamate (EC 2.4.2.14)
   enzyme: amidophosphoribosyltransferase, encoded by OMERI06G20350, OMERI01G35800, OMERI05G15240
2. 5-phospho-β-D-ribosylamine + ATP + glycine => H+ + ADP + phosphate + N1-(5-phospho-β-D-ribosyl)glycinamide (EC 6.3.4.13)
   no enzyme is linked to this step in the database
3. an N10-formyltetrahydrofolate + N1-(5-phospho-β-D-ribosyl)glycinamide => a tetrahydrofolate + N2-formyl-N1-(5-phospho-β-D-ribosyl)glycinamide + H+ (EC 2.1.2.2)
   enzyme: phosphoribosylglycinamide formyltransferase, encoded by OMERI06G17160, OMERI05G08310
4. ATP + N2-formyl-N1-(5-phospho-β-D-ribosyl)glycinamide + L-glutamine + H2O => H+ + L-glutamate + ADP + phosphate + 2-(formamido)-N1-(5-phospho-β-D-ribosyl)acetamidine (EC 6.3.5.3)
   enzyme: phosphoribosylformylglycinamide synthetase, encoded by OMERI01G36810, OMERI05G00410
5. ATP + 2-(formamido)-N1-(5-phospho-β-D-ribosyl)acetamidine => H+ + ADP + phosphate + 5-amino-1-(5-phospho-β-D-ribosyl)imidazole (EC 6.3.3.1)
   enzyme: phosphoribosylformylglycinamide cyclo-ligase, encoded by OMERI03G36620
6. 5-amino-1-(5-phospho-β-D-ribosyl)imidazole + CO2 <=> 2 H+ + 5-amino-1-(5-phospho-D-ribosyl)imidazole-4-carboxylate (EC 4.1.1.21)
   enzyme: phosphoribosylaminoimidazole carboxylase, encoded by OMERI01G06480
7. ATP + 5-amino-1-(5-phospho-D-ribosyl)imidazole-4-carboxylate + L-aspartate => H+ + ADP + phosphate + 5'-phosphoribosyl-4-(N-succinocarboxamide)-5-aminoimidazole (EC 6.3.2.6)
   no enzyme is linked to this step in the database
8. 5'-phosphoribosyl-4-(N-succinocarboxamide)-5-aminoimidazole => fumarate + 5-amino-1-(5-phospho-D-ribosyl)imidazole-4-carboxamide (EC 4.3.2.2)
   enzyme: 5'-phosphoribosyl-4-(N-succinocarboxamide)-5-aminoimidazole lyase, encoded by OMERI03G13800
9. an N10-formyltetrahydrofolate + 5-amino-1-(5-phospho-D-ribosyl)imidazole-4-carboxamide => a tetrahydrofolate + 5-formamido-1-(5-phospho-D-ribosyl)-imidazole-4-carboxamide (EC 2.1.2.3)
   enzyme: AICAR transformylase, encoded by OMERI08G06090
10. 5-formamido-1-(5-phospho-D-ribosyl)-imidazole-4-carboxamide => IMP + H2O (EC 3.5.4.10)
   enzyme: IMP cyclohydrolase, encoded by OMERI08G06090
11. IMP + H2O + NAD+ <=> XMP + NADH + H+ (EC 1.1.1.205)
   enzyme: inosine 5'-monophosphate dehydrogenase, encoded by OMERI03G33460, OMERI01G33360, OMERI02G35160
12. XMP + H2O + L-glutamine + ATP => 2 H+ + L-glutamate + GMP + diphosphate + AMP (EC 6.3.5.2)
   enzyme: xanthosine-5'-phosphate:L-glutamine amido-ligase (AMP-forming), encoded by OMERI08G09000
13. ATP + GMP <=> ADP + GDP (EC 2.7.4.8)
   enzyme: guanylate kinase, encoded by OMERI12G09690
14. ATP + GDP => ADP + GTP (EC 2.7.4.6)
   no enzyme is linked to this step in the database
15. GDP + a reduced thioredoxin => dGDP + an oxidized thioredoxin + H2O (EC 1.17.4.1)
   enzyme: ribonucleoside-diphosphate reductase, encoded by OMERI06G05620, OMERI02G34370
16. ATP + dGDP => ADP + dGTP (EC 2.7.4.6)
   no enzyme is linked to this step in the database
17. L-aspartate + IMP + GTP => adenylosuccinate + phosphate + GDP + 2 H+ (EC 6.3.4.4)
   enzyme: adenylosuccinate synthetase, encoded by OMERI03G05230, OMERI03G26900
18. adenylosuccinate => AMP + fumarate (EC 4.3.2.2)
   enzyme: adenylosuccinate lyase, encoded by OMERI03G13800
19. ATP + AMP <=> 2 ADP (EC 2.7.4.3)
   enzyme: adenylate kinase, encoded by OMERI11G09540, OMERI03G02280, OMERI12G04430, OMERI08G01020, OMERI08G01500, OMERI08G08300, OMERI04G24600
20. ADP + a reduced thioredoxin => dADP + an oxidized thioredoxin + H2O (EC 1.17.4.1)
21. ATP + dADP => ADP + dATP (EC 2.7.4.6)
   no enzyme is linked to this step in the database

Genes (26): OMERI06G20350, OMERI01G35800, OMERI05G15240, OMERI06G17160, OMERI05G08310, OMERI01G36810, OMERI05G00410, OMERI03G36620, OMERI01G06480, OMERI03G13800, OMERI08G06090, OMERI03G33460, OMERI01G33360, OMERI02G35160, OMERI08G09000, OMERI12G09690, OMERI06G05620, OMERI02G34370, PURA, OMERI11G09540, OMERI03G02280, OMERI12G04430, OMERI08G01020, OMERI08G01500, OMERI08G08300, OMERI04G24600

Pathway name: superpathway of purine nucleotides de novo biosynthesis I

Identifier: PWY-841
Synonyms: purine biosynthesis 2
Pathway class: Purine Nucleotide De Novo Biosynthesis
Sub-pathways: guanosine deoxyribonucleotides de novo biosynthesis I; guanosine ribonucleotides de novo biosynthesis; adenosine ribonucleotides de novo biosynthesis; inosine-5'-phosphate biosynthesis II; 5-aminoimidazole ribonucleotide biosynthesis I
Linked pathways: glycine -> glycine biosynthesis I
Evidence in the reference record: computational

Summary (from the reference record of this pathway):
Purine nucleotides participate in many aspects of cellular metabolism including the structure of DNA and RNA, serving as enzyme cofactors, functioning in cellular signaling, acting as phosphate group donors, and generating cellular energy. Maintenance of the proper balance of intracellular pools of these nucleotides is critical to normal function. This occurs through a combination of de novo biosynthesis and salvage pathways for pre-existing purine bases, nucleosides and nucleotides. The de novo biosynthetic pathway for purine nucleotides is highly conserved among organisms, but its regulation and the organization of the genes encoding the enzymes vary. This fourteen step pathway contains ten steps that branch at IMP to form AMP and GMP, each in two steps. Regulation of the pathway has been well studied in microbes such as Escherichia coli, Bacillus subtilis and Saccharomyces cerevisiae, but little is known about its regulation in higher eukaryotes (metazoa and plants [PMID 8938402]). The pathway appears to vary in archaea [PMID 9150241]. Some organisms, such as the mycoplasmas, do not biosynthesize purine and pyrimidine bases de novo and must rely on salvage pathways [PMID 11737647]. In Saccharomyces cerevisiae regulation of the pathway occurs at both the enzyme level as shown in this pathway, and at the genetic level. For example, at the genetic level positive-acting regulatory proteins Bas1 and Pho2 and biosynthetic intermediates 5'-phosphoribosyl-4-(N-succinocarboxamide)-5-aminoimidazole and/or 5-amino-1-(5-phospho-D-ribosyl)imidazole-4-carboxamide are required to derepress ADE gene expression. Reviewed in [PMID 17052198] and [PMID 1574589].
